Valine, leucine and isoleucine biosynthesis in Acidilobus saccharovorans 345-15
Subsystem of KBase model GCF_000144915.1, a genome-scale metabolic model of Acidilobus saccharovorans 345-15. It holds 4 reactions and 1 gene.
The model file names no subsystems; reactions are grouped by the subsystem or pathway that their identifiers have in BiGG, VMH, KEGG or MetaCyc, so a group may be only a fragment of its pathway.

1. (S)-2-Aceto-2-hydroxybutanoate:NADP+ oxidoreductase (isomerizing) (rxn03436_c0), EC 1.1.1.86, 5.4.99.3
   2-Aceto-2-hydroxybutanoate <=> (R)-3-Hydroxy-3-methyl-2-oxopentanoate  (cytosol)
   Genes: ASAC_RS06915
   KEGG R05069

2. (R)-2,3-Dihydroxy-3-methylpentanoate:NADP+ oxidoreductase (isomerizing) (rxn03435_c0), EC 1.1.1.86
   NADP + 2,3-Dihydroxy-3-methylvalerate <=> NADPH + H+ + (R)-3-Hydroxy-3-methyl-2-oxopentanoate  (cytosol)
   Genes: ASAC_RS06915
   KEGG R05068

3. (R)-2,3-Dihydroxy-3-methylbutanoate:NADP+ oxidoreductase (isomerizing) (rxn03068_c0), EC 1.1.1.86
   NADP + 2,3-Dihydroxy-isovalerate <=> NADPH + H+ + 2-Oxo-3-hydroxyisovalerate  (cytosol)
   Genes: ASAC_RS06915
   KEGG R04440

4. acetyl-CoA:3-methyl-2-oxobutanoate C-acetyltransferase (thioester-hydrolysing, carboxymethyl-forming) (rxn00902_c0), EC 2.3.3.13, 4.1.3.12
   H2O + Acetyl-CoA + 3-Methyl-2-oxobutanoate => CoA + H+ + 2-Isopropylmalate  (cytosol)
   KEGG R01213